Pathway: Monobactam biosynthesis - Crassaminicella profunda
KEGG pathway cprf00261
Organism: Crassaminicella profunda (Prokaryotes > Bacteria > Clostridia > Crassaminicella)
Projected from a reference pathway through KEGG orthologs, so not all of it need apply to this organism.
Class: Metabolism > Biosynthesis of other secondary metabolites

## Reactions
L-Aspartate => 4-Phospho-L-aspartate. ATP + L-Aspartate <=> ADP + 4-Phospho-L-aspartate (R00480, EC 2.7.2.4). Catalysed by aspartate kinase: K7H06_01205, dapG (K7H06_07750), K7H06_17255.
Sulfate => Adenylyl sulfate. ATP + Sulfate <=> Diphosphate + Adenylyl sulfate (R00529, EC 2.7.7.4). Catalysed by bifunctional enzyme CysN/CysC: cysC (K7H06_13720); sulfate adenylyltransferase subunit 2: K7H06_13715.
Pyruvate + L-Aspartate 4-semialdehyde => (2S,4S)-4-Hydroxy-2,3,4,5-tetrahydrodipicolinate. L-Aspartate 4-semialdehyde + Pyruvate <=> (2S,4S)-4-Hydroxy-2,3,4,5-tetrahydrodipicolinate + H2O (R10147, EC 4.3.3.7). Catalysed by 4-hydroxy-tetrahydrodipicolinate synthase: dapA (K7H06_04585).
(2S,4S)-4-Hydroxy-2,3,4,5-tetrahydrodipicolinate => 2,3,4,5-Tetrahydrodipicolinate. 2,3,4,5-Tetrahydrodipicolinate + NAD+ + H2O <=> (2S,4S)-4-Hydroxy-2,3,4,5-tetrahydrodipicolinate + NADH + H+ (R04198, EC 1.17.1.8). Catalysed by 4-hydroxy-tetrahydrodipicolinate reductase: dapB (K7H06_04580).
(2S,4S)-4-Hydroxy-2,3,4,5-tetrahydrodipicolinate => 2,3,4,5-Tetrahydrodipicolinate. 2,3,4,5-Tetrahydrodipicolinate + NADP+ + H2O <=> (2S,4S)-4-Hydroxy-2,3,4,5-tetrahydrodipicolinate + NADPH + H+ (R04199, EC 1.17.1.8). Catalysed by 4-hydroxy-tetrahydrodipicolinate reductase: dapB.

## Other genes on the map
K7H06_04590: aspartate-semialdehyde dehydrogenase [K00133; EC 1.2.1.11]
